A KEGG organism pathway
Organism: Novibacillus thermophilus (Prokaryotes > Bacteria > Bacilli > Novibacillus)
The steps and any description are KEGG's general ones. This genome's genes are matched to them by orthology.

## Reactions
  alpha-Aminopropiononitrile => Alanine. alpha-Aminopropiononitrile + 2 H2O <=> Alanine + Ammonia (R03542, EC 3.5.5.1). Catalysed by nitrilase: B0W44_13885.
  gamma-Amino-gamma-cyanobutanoate => Glutamate. gamma-Amino-gamma-cyanobutanoate + 2 H2O <=> Glutamate + Ammonia (R01887, EC 3.5.5.1). Catalysed by nitrilase: B0W44_13885.
  L-Asparagine => L-Aspartate. L-Asparagine + H2O <=> L-Aspartate + Ammonia (R00485, EC 3.5.1.1). Catalysed by L-asparaginase / beta-aspartyl-peptidase: B0W44_03350.
  3-Cyano-L-alanine => gamma-Glutamyl-beta-cyanoalanine. 3-Cyano-L-alanine + L-Glutamate <=> gamma-Glutamyl-beta-cyanoalanine + H2O (R03970, EC 2.3.2.2). Catalysed by gamma-glutamyltranspeptidase / glutathione hydrolase: B0W44_08525, B0W44_08545.
  3-Aminopropiononitrile => gamma-Glutamyl-beta-aminopropiononitrile. 3-Aminopropiononitrile + L-Glutamate <=> gamma-Glutamyl-beta-aminopropiononitrile + H2O (R03971, EC 2.3.2.2). Catalysed by gamma-glutamyltranspeptidase / glutathione hydrolase: B0W44_08525, B0W44_08545.
  Glycine <=> L-Serine. 5,10-Methylenetetrahydrofolate + Glycine + H2O <=> Tetrahydrofolate + L-Serine (R00945, EC 2.1.2.1). Catalysed by glycine hydroxymethyltransferase: B0W44_17050.

Name of this pathway: Cyanoamino acid metabolism - Novibacillus thermophilus
KEGG pathway ntr00460
Class: Metabolism > Metabolism of other amino acids
